Path2Models BMID000000141184: Synthesis and degradation of ketone bodies
Organism: Hyphomicrobium sp. (strain MC1)
4 reactions and 9 genes.
The model assigns no subsystems; reactions are grouped by the KEGG pathway of their KEGG reaction, so a group may be only a fragment of its pathway. Arrows are two-way because the pipeline did not curate directions.

1. (R)-3-Hydroxybutanoate:NAD+ oxidoreductase, EC 1.1.1.30
   (R)-3-hydroxybutanoate + NAD(+) <-> H(+) + NADH(2-) + acetoacetate  (intracellular)
   Genes: HYPMC_1384 or HYPMC_2251 or MetaCyc_GJ7O_1388_MONOMER
   KEGG R01361

2. Acetoacetate carboxy-lyase (acetone-forming), EC 4.1.1.4
   H(+) + acetoacetate <-> CO(2) + acetone  (intracellular)
   Genes: HYPMC_1385
   KEGG R01366

3. succinyl-CoA:acetoacetate CoA-transferase, EC 2.8.3.5
   acetoacetate + succinyl-CoA(5-) <-> acetoacetyl-CoA(4-) + succinate(2-)  (intracellular)
   Genes: HYPMC_0469 or HYPMC_0470
   KEGG R00410

4. Acetyl-CoA:acetyl-CoA C-acetyltransferase, EC 2.3.1.16, 2.3.1.9
   CoA + acetoacetyl-CoA(4-) <-> 2 acetyl-CoA(4-)  (intracellular)
   Genes: HYPMC_2195 or HYPMC_4080 or HYPMC_4284
   KEGG R00238